One subsystem of phaeogem Undaria pinnatifida, a genome-scale metabolic model of Undaria pinnatifida: 3 reactions and 9 genes.

1. CTP:choline-phosphate cytidylyltransferase
   CTP + phosphocholine + H+ => CDP-choline + diphosphate  (cytosol)
   Genes: (UNPIN0130CG0150) or (UNPIN0332CG0050) or (UNPIN0130CG0150 and UNPIN0128CG0250)

2. diacylglycerol cholinephosphotransferase
   a 1,2-diacyl-sn-glycerol + CDP-choline <=> a phosphatidylcholine + CMP + H+  (cytosol)
   Genes: (UNPIN0847CG0010) or (UNPIN0057CG0250) or (UNPIN0089CG0140) or (UNPIN0373CG0160) or (UNPIN0057CG0250 and UNPIN0847CG0010)

3. N-acylphosphatidylethanolamine-specific phospholipase D
   a phosphatidylcholine + H2O => a phosphatidate + choline + H+  (cytosol)
   Genes: (UNPIN0005CG0570) or (UNPIN0905CG0040)

Genes: UNPIN0130CG0150, UNPIN0332CG0050, UNPIN0128CG0250, UNPIN0005CG0570, UNPIN0905CG0040, UNPIN0847CG0010, UNPIN0057CG0250, UNPIN0089CG0140, UNPIN0373CG0160

Subsystem: choline biosynthesis III